One subsystem of EMBL GEMs Geodermatophilus nigrescens DSM 45408, a genome-scale metabolic model of Geodermatophilus nigrescens DSM 45408: 3 reactions and 3 genes.
The model file names no subsystems; reactions are grouped by the subsystem or pathway that their identifiers have in BiGG, VMH, KEGG or MetaCyc, so a group may be only a fragment of its pathway.

reaction | equation | compartment | EC | gene rule | PMID
Adenylate kinase (Inorganic triphosphate) | AMP + Inorganic triphosphate <-> ADP + Diphosphate | cytosol | 2.7.4.3 | WP_073421371.1 | -
CTP synthase  NH3 | ATP + Ammonium + UTP -> ADP + CTP + 2 H+ + Phosphate | cytosol | 6.3.4.2 | WP_073419663.1 | -
5-Methylcytosine aminohydrolase | H+ + H2O + 5-Methylcytosine <-> Ammonium + Thymine | cytosol | 3.5.4.1 | WP_073419443.1 | -

Subsystem: Nucleotide Metabolism